A KEGG organism pathway
Organism: Aspergillus flavus (Eukaryotes > Fungi > Ascomycetes > Eurotiomycetes)
Projected from a reference pathway through KEGG orthologs, so not all of it need apply to this organism.

## Reaction sequence 1 (genes listed for only part of it)
(1) CO2 + D-Ribulose 1,5-bisphosphate => 3-Phospho-D-glycerate. Reaction R00024. No gene is listed for this step.
(2) 3-Phospho-D-glycerate => 3-Phospho-D-glyceroyl phosphate. ATP + 3-Phospho-D-glycerate <=> ADP + 3-Phospho-D-glyceroyl phosphate (R01512, EC 2.7.2.3). Catalysed by phosphoglycerate kinase: AFLA_008875.
(3) 3-Phospho-D-glyceroyl phosphate => D-Glyceraldehyde 3-phosphate. D-Glyceraldehyde 3-phosphate + Orthophosphate + NAD+ <=> 3-Phospho-D-glyceroyl phosphate + NADH + H+ (R01061, EC 1.2.1.12). Catalysed by glyceraldehyde 3-phosphate dehydrogenase (phosphorylating): AFLA_000355, AFLA_007799, AFLA_010397.
(4) D-Glyceraldehyde 3-phosphate <=> Glycerone phosphate (R01015, EC 5.3.1.1). Catalysed by triosephosphate isomerase (TIM): AFLA_005736, AFLA_009700.
(5) D-Glyceraldehyde 3-phosphate + Glycerone phosphate => D-Fructose 1,6-bisphosphate. D-Fructose 1,6-bisphosphate <=> Glycerone phosphate + D-Glyceraldehyde 3-phosphate (R01068, EC 4.1.2.13). Catalysed by fructose-bisphosphate aldolase, class II: AFLA_000958, AFLA_004982, AFLA_008460, AFLA_011034, AFLA_011301, AFLA_013994.
(6) D-Fructose 1,6-bisphosphate => D-Fructose 6-phosphate. D-Fructose 1,6-bisphosphate + H2O <=> D-Fructose 6-phosphate + Orthophosphate (R00762, EC 3.1.3.11). Catalysed by fructose-1,6-bisphosphatase I: AFLA_000581.
(7) D-Fructose 6-phosphate + D-Glyceraldehyde 3-phosphate <=> D-Erythrose 4-phosphate + D-Xylulose 5-phosphate (R01067, EC 2.2.1.1). Catalysed by transketolase: AFLA_002251.
(8) D-Erythrose 4-phosphate + Glycerone phosphate => Sedoheptulose 1,7-bisphosphate. Sedoheptulose 1,7-bisphosphate <=> Glycerone phosphate + D-Erythrose 4-phosphate (R01829, EC 4.1.2.13). Catalysed by fructose-bisphosphate aldolase, class II: AFLA_000958, AFLA_004982, AFLA_008460, AFLA_011034, AFLA_011301, AFLA_013994.
(9) From the product of step 7: D-Erythrose 4-phosphate + D-Fructose 6-phosphate => Sedoheptulose 7-phosphate + D-Glyceraldehyde 3-phosphate. Sedoheptulose 7-phosphate + D-Glyceraldehyde 3-phosphate <=> D-Erythrose 4-phosphate + D-Fructose 6-phosphate (R08575, EC 2.2.1.2). Catalysed by transaldolase: AFLA_010137.
(10) From the product of step 8: Sedoheptulose 1,7-bisphosphate => Sedoheptulose 7-phosphate. Reaction R01845. No gene is listed for this step.
(11) Sedoheptulose 7-phosphate + D-Glyceraldehyde 3-phosphate <=> D-Ribose 5-phosphate + D-Xylulose 5-phosphate (R01641, EC 2.2.1.1). Catalysed by transketolase: AFLA_002251.
(12) D-Ribose 5-phosphate <=> D-Ribulose 5-phosphate (R01056, EC 5.3.1.6). Catalysed by ribose 5-phosphate isomerase A: AFLA_006571; ribose 5-phosphate isomerase B: AFLA_005735.
(13) From the product of step 11: D-Xylulose 5-phosphate => D-Ribulose 5-phosphate. D-Ribulose 5-phosphate <=> D-Xylulose 5-phosphate (R01529, EC 5.1.3.1). Catalysed by ribulose-phosphate 3-epimerase: AFLA_002019.
(14) D-Ribulose 5-phosphate => D-Ribulose 1,5-bisphosphate. Reaction R01523. No gene is listed for this step.

## Reaction sequence 2 (genes listed for only part of it)
(1) Phosphoenolpyruvate => Oxaloacetate. Reaction R00345. No gene is listed for this step.
(2) Oxaloacetate <=> L-Aspartate. L-Aspartate + 2-Oxoglutarate <=> Oxaloacetate + L-Glutamate (R00355, EC 2.6.1.1). Catalysed by aspartate aminotransferase, cytoplasmic: AFLA_001827, AFLA_002619, AFLA_008081, AFLA_009351; aspartate aminotransferase, mitochondrial: AFLA_000497.
(3) L-Aspartate <=> Oxaloacetate. Reaction R00355 (AFLA_001827, AFLA_002619, AFLA_008081, AFLA_009351, AFLA_000497), as in step 2 of reaction sequence 2.
(4) Oxaloacetate => Phosphoenolpyruvate. ATP + Oxaloacetate <=> ADP + Phosphoenolpyruvate + CO2 (R00341, EC 4.1.1.49). Catalysed by phosphoenolpyruvate carboxykinase (ATP): AFLA_001516.

## Further reactions
* Oxaloacetate => (S)-Malate. (S)-Malate + NAD+ <=> Oxaloacetate + NADH + H+ (R00342, EC 1.1.1.37). Catalysed by malate dehydrogenase: AFLA_003228, AFLA_004501.
* Pyruvate <=> L-Alanine. L-Alanine + 2-Oxoglutarate <=> Pyruvate + L-Glutamate (R00258, EC 2.6.1.2). Catalysed by alanine transaminase: AFLA_001523.
* (S)-Malate <=> Pyruvate + CO2. (S)-Malate + NADP+ <=> Pyruvate + CO2 + NADPH + H+ (R00216, EC 1.1.1.40). Catalysed by malate dehydrogenase (oxaloacetate-decarboxylating)(NADP+): AFLA_008271.

The pathway described above: Carbon fixation in photosynthetic organisms - Aspergillus flavus
KEGG pathway afv00710
Class: Metabolism > Energy metabolism
